Inositol phosphate metabolism - Streptomyces cyclosori cg36
KEGG pathway aliq00562
Organism: Streptomyces cyclosori cg36
Derived from the reference map by orthology, which does not show that the pathway is active here.
Only part of this genome's gene assignments is listed here.
Class: Metabolism > Carbohydrate metabolism

[Reactions]
* 1-Phosphatidyl-D-myo-inositol => Inositol 1-phosphate. 1-Phosphatidyl-D-myo-inositol + H2O <=> Inositol 1-phosphate + 1,2-Diacyl-sn-glycerol (R03332, EC 3.1.4.3). Catalysed by phospholipase C: AB5J87_01265.
* 2-Deoxy-5-keto-D-gluconic acid => 2-Deoxy-5-keto-D-gluconic acid 6-phosphate. 2-Deoxy-5-keto-D-gluconic acid + ATP <=> 2-Deoxy-5-keto-D-gluconic acid 6-phosphate + ADP (R05661, EC 2.7.1.92). Catalysed by 5-dehydro-2-deoxygluconokinase: iolC (AB5J87_22745).
* Glycerone phosphate => D-Glyceraldehyde 3-phosphate. D-Glyceraldehyde 3-phosphate <=> Glycerone phosphate (R01015, EC 5.3.1.1). Catalysed by triosephosphate isomerase (TIM): tpiA (AB5J87_26565).
